Galactose metabolism in Paenirhodobacter hankyongi

Class: Carbohydrate metabolism. Proteins placed by automatic annotation (unreviewed entries).

Member: UDP-glucose 4-epimerase (EC 5.1.3.2). Genes: galE (DYS74_11910, A0A421BN28), galE (DYS74_02895, A0A421BVN8)
  UDP-alpha-D-glucose = UDP-alpha-D-galactose [RHEA:22168]
